A KEGG organism pathway
Organism: Flavobacterium oreochromis (Prokaryotes > Bacteria > Bacteroidota > Flavobacterium)
Derived from the reference map by orthology, which does not show that the pathway is active here.

[Reaction sequence 1]
1) Oxaloacetate => Phosphoenolpyruvate. ATP + Oxaloacetate <=> ADP + Phosphoenolpyruvate + CO2 (R00341, EC 4.1.1.49). Catalysed by phosphoenolpyruvate carboxykinase (ATP): pckA (JJC03_04975).
2) Phosphoenolpyruvate <=> 2-Phospho-D-glycerate. 2-Phospho-D-glycerate <=> Phosphoenolpyruvate + H2O (R00658, EC 4.2.1.11). Catalysed by enolase 1/2/3: eno (JJC03_00680).
3) 2-Phospho-D-glycerate <=> 3-Phospho-D-glycerate (R01518, EC 5.4.2.12). Catalysed by 2,3-bisphosphoglycerate-independent phosphoglycerate mutase: JJC03_07675.
4) 3-Phospho-D-glycerate <=> 3-Phospho-D-glyceroyl phosphate. ATP + 3-Phospho-D-glycerate <=> ADP + 3-Phospho-D-glyceroyl phosphate (R01512, EC 2.7.2.3). Catalysed by phosphoglycerate kinase: JJC03_05140.
5) 3-Phospho-D-glyceroyl phosphate <=> D-Glyceraldehyde 3-phosphate. D-Glyceraldehyde 3-phosphate + Orthophosphate + NAD+ <=> 3-Phospho-D-glyceroyl phosphate + NADH + H+ (R01061, EC 1.2.1.12). Catalysed by glyceraldehyde 3-phosphate dehydrogenase (phosphorylating): JJC03_08920, gap (JJC03_16185).
6) D-Glyceraldehyde 3-phosphate <=> Glycerone phosphate (R01015, EC 5.3.1.1). Catalysed by triosephosphate isomerase (TIM): JJC03_12020.
7) Glycerone phosphate + D-Glyceraldehyde 3-phosphate <=> D-Fructose 1,6-bisphosphate. D-Fructose 1,6-bisphosphate <=> Glycerone phosphate + D-Glyceraldehyde 3-phosphate (R01068, EC 4.1.2.13). Catalysed by fructose-bisphosphate aldolase, class II: fbaA (JJC03_02210).
8) D-Fructose 1,6-bisphosphate => D-Fructose 6-phosphate. D-Fructose 1,6-bisphosphate + H2O <=> D-Fructose 6-phosphate + Orthophosphate (R00762, EC 3.1.3.11). Catalysed by fructose-1,6-bisphosphatase I: fbp (JJC03_02650).

[Further reactions]
* alpha-D-Glucose 6-phosphate <=> D-Fructose 6-phosphate (R13199, EC 5.3.1.9). Catalysed by glucose-6-phosphate isomerase: pgi (JJC03_03285).
* Pyruvate + Thiamin diphosphate => 2-(alpha-Hydroxyethyl)thiamine diphosphate. Pyruvate + Thiamin diphosphate <=> 2-(alpha-Hydroxyethyl)thiamine diphosphate + CO2 (R00014, EC 1.2.4.1). Catalysed by pyruvate dehydrogenase E1 component subunit alpha: pdhA (JJC03_08110); pyruvate dehydrogenase E1 component subunit beta: JJC03_02150.
* 2-(alpha-Hydroxyethyl)thiamine diphosphate + Enzyme N6-(lipoyl)lysine <=> [Dihydrolipoyllysine-residue acetyltransferase] S-acetyldihydrolipoyllysine + Thiamin diphosphate (R03270, EC 1.2.4.1). Catalysed by pyruvate dehydrogenase E1 component subunit alpha: pdhA; pyruvate dehydrogenase E1 component subunit beta: JJC03_02150.
* Enzyme N6-(dihydrolipoyl)lysine <=> Enzyme N6-(lipoyl)lysine. Enzyme N6-(dihydrolipoyl)lysine + NAD+ <=> Enzyme N6-(lipoyl)lysine + NADH + H+ (R07618, EC 1.8.1.4). Catalysed by dihydrolipoyl dehydrogenase: lpdA (JJC03_16480).
* alpha-D-Glucose 6-phosphate <=> beta-D-Glucose 6-phosphate (R02739, EC 5.3.1.9). Catalysed by glucose-6-phosphate isomerase: pgi.
* alpha-D-Glucose 6-phosphate <=> beta-D-Fructose 6-phosphate (R02740, EC 5.3.1.9). Catalysed by glucose-6-phosphate isomerase: pgi.
* D-Glucose 1-phosphate <=> alpha-D-Glucose 6-phosphate (R00959, EC 5.4.2.2). Catalysed by phosphoglucomutase: JJC03_09450.

Name of this pathway: Glycolysis / Gluconeogenesis - Flavobacterium oreochromis
KEGG pathway foe00010
Class: Metabolism > Carbohydrate metabolism

[Modules complete in this genome]
* Gluconeogenesis, oxaloacetate => fructose-6P (M00003)
